# Protein modification > targeting peptide maturation > mitochondrion > MPP mitochondrial signal peptidase heterodimer > subunit alpha

Organism: Arabidopsis thaliana
Source: MapMan bin assignment (PLAZA 5.0)

Genes assigned to this bin (2):
- MPPalpha (mitochondrial processing peptidase alpha subunit)
- AT1G51980 (Insulinase (Peptidase family M16) protein)

Identifier: 18.11.2.2.1
Parent bin: Protein modification > targeting peptide maturation > mitochondrion > MPP mitochondrial signal peptidase heterodimer
